Pentose phosphate pathway in Virgibacillus salinus

Class: Carbohydrate degradation. Proteins placed by automatic annotation (unreviewed entries).

Sub-pathway: D-ribose 5-phosphate from D-ribulose 5-phosphate (non-oxidative stage)
Step 1 of 1: ribose-5-phosphate isomerase (EC 5.3.1.6). Genes: rpiA (SAMN05216231_0855, A0A1H0YU25)
  aldehydo-D-ribose 5-phosphate = D-ribulose 5-phosphate [RHEA:14657]

Sub-pathway: D-glyceraldehyde 3-phosphate and beta-D-fructose 6-phosphate from D-ribose 5-phosphate and D-xylulose 5-phosphate (non-oxidative stage)
Step 2 of 3: transaldolase (EC 2.2.1.2). Genes: tal (SAMN05216231_0568, A0A1H0YC93)
  D-sedoheptulose 7-phosphate + D-glyceraldehyde 3-phosphate = D-erythrose 4-phosphate + beta-D-fructose 6-phosphate [RHEA:17053]
